Malonyl-CoA biosynthesis in Zhongshania antarctica

Class: Lipid metabolism. Proteins placed by automatic annotation (unreviewed entries).

Sub-pathway: malonyl-CoA from acetyl-CoA
Step 1 of 1: biotin carboxylase (EC 6.3.4.14). Genes: HNQ57_002978 (A0A840R842)
  N(6)-biotinyl-L-lysyl-[protein] + hydrogencarbonate + ATP = N(6)-carboxybiotinyl-L-lysyl-[protein] + ADP + phosphate + H(+) [RHEA:13501]
Step 1 of 1: acetyl-CoA carboxytransferase (EC 2.1.3.15). Genes: accD (HNQ57_000023, A0A840QZK5), accA (HNQ57_000395, A0A840R0R0)
  N(6)-carboxybiotinyl-L-lysyl-[protein] + acetyl-CoA = N(6)-biotinyl-L-lysyl-[protein] + malonyl-CoA [RHEA:54728]
